Organism: Ceratophyllum demersum
Source: MapMan bin assignment (PLAZA 5.0)

Genes assigned to this bin (6):
CDE10G0082 CDE09G0903 CDE02G0261 CDE02G4067 CDE04G2269 CDE08G1550

MapMan bin: Solute transport > channels > anion channel (SLAC)
Identifier: 24.3.10
Parent bin: Solute transport > channels
